Fatty acid biosynthesis in Torulaspora delbrueckii
Subsystem of Path2Models BMID000000142483, a genome-scale metabolic model of Torulaspora delbrueckii. It holds 45 reactions and 13 genes.
The model assigns no subsystems; reactions are grouped by the KEGG pathway of their KEGG reaction, so a group may be only a fragment of its pathway. Arrows are two-way because the pipeline did not curate directions.

1. Hexadecanoyl-[acyl-carrier protein]:malonyl-CoA C-acyltransferase(decarboxylating, oxoacyl- and enoyl-reducing) (MNXR1835_i), EC 1.3.1.9, 2.3.1.86
   H(+) + NADH(2-) + trans-Hexadec-2-enoyl-[acp] <-> NAD(+) + palmitoyl-[acyl-carrier protein]  (intracellular)
   Genes: FAS1
   KEGG R04969

2. R07762 (MNXR36453_i), EC 2.3.1.179, 2.3.1.199, 2.3.1.41
   CO(2) + 3-Oxostearoyl-[acp] + holo-[acyl-carrier protein] <-> carboxyacetyl-[acyl-carrier protein] + palmitoyl-[acyl-carrier protein]  (intracellular)
   Genes: CEM1 or TDEL0C05610 or ELO3
   KEGG R07762

3. Oleoyl-[acyl-carrier protein] hydrolase (MNXR26748_i), EC 2.3.1.85, 3.1.2.14
   H2O + palmitoyl-[acyl-carrier protein] <-> H(+) + palmitate + holo-[acyl-carrier protein]  (intracellular)
   Genes: FAS1
   KEGG R01706

4. Tetradecanoyl-[acyl-carrier protein]:malonyl-[acyl-carrier-protein] C-acyltransferase (decarboxylating) (MNXR36129_i), EC 2.3.1.179, 2.3.1.180, 2.3.1.41, 2.3.1.85, 2.3.1.86
   CO(2) + 3-oxopalmitoyl-[acyl-carrier protein] + holo-[acyl-carrier protein] <-> carboxyacetyl-[acyl-carrier protein] + myristoyl-[acyl-carrier protein]  (intracellular)
   Genes: CEM1 or FAS2
   KEGG R04968

5. dodecanoyl-[acyl-carrier-protein]:malonyl-[acyl-carrier-protein] C-acyltransferase (decarboxylating) (MNXR54913_i), EC 2.3.1.179, 2.3.1.180, 2.3.1.41, 2.3.1.85, 2.3.1.86
   CO(2) + 3-Oxotetradecanoyl-[acp] + holo-[acyl-carrier protein] <-> carboxyacetyl-[acyl-carrier protein] + a dodecanoyl-[acp]  (intracellular)
   Genes: CEM1 or FAS2
   KEGG R04726

6. Dodecanoyl-[acyl-carrier protein]:malonyl-CoA C-acyltransferase(decarboxylating, oxoacyl- and enoyl-reducing) (MNXR55308_i), EC 1.3.1.9, 2.3.1.86
   H(+) + NADH(2-) + trans-Dodec-2-enoyl-[acp] <-> a dodecanoyl-[acp] + NAD(+)  (intracellular)
   Genes: FAS1
   KEGG R04724

7. Dodecanoyl-[acyl-carrier protein]: malonyl-CoA C-acyltransferase(decarboxylating, oxoacyl- and enoyl-reducing and thioester-hydrolysing) (MNXR55309_i), EC 1.3.1.10, 2.3.1.85
   H(+) + trans-Dodec-2-enoyl-[acp] + NADPH <-> NADP(+) + a dodecanoyl-[acp]  (intracellular)
   Genes: FAS1
   KEGG R04725

8. (3R)-3-Hydroxypalmitoyl-[acyl-carrier-protein]:NADP+ oxidoreductase (MNXR190_i), EC 1.1.1.100, 2.3.1.85, 2.3.1.86
   H(+) + 3-oxopalmitoyl-[acyl-carrier protein] + NADPH <-> (3R)-3-Hydroxypalmitoyl-[acyl-carrier protein] + NADP(+)  (intracellular)
   Genes: FAS2
   KEGG R04543

9. (3R)-3-Hydroxypalmitoyl-[acyl-carrier-protein] hydro-lyase (MNXR146_i), EC 2.3.1.85, 2.3.1.86, 4.2.1.59, 4.2.1.61
   H2O + trans-Hexadec-2-enoyl-[acp] <-> (3R)-3-Hydroxypalmitoyl-[acyl-carrier protein]  (intracellular)
   Genes: FAS1
   KEGG R04544

10. (3R)-3-Hydroxytetradecanoyl-[acyl-carrier-protein]:NADP+ oxidoreductase (MNXR188_i), EC 1.1.1.100, 2.3.1.85, 2.3.1.86
   H(+) + 3-Oxotetradecanoyl-[acp] + NADPH <-> (3R)-3-Hydroxytetradecanoyl-[acyl-carrier protein] + NADP(+)  (intracellular)
   Genes: FAS2
   KEGG R04566

11. (3R)-3-Hydroxypalmitoyl-[acyl-carrier-protein] hydro-lyase (MNXR144_i), EC 2.3.1.85, 2.3.1.86, 4.2.1.59, 4.2.1.61
   H2O + trans-Tetradec-2-enoyl-[acp] <-> (3R)-3-Hydroxytetradecanoyl-[acyl-carrier protein]  (intracellular)
   Genes: FAS1
   KEGG R04568

12. (3R)-3-Hydroxydodecanoyl-[acyl-carrier-protein]:NADP+ oxidoreductase (MNXR186_i), EC 1.1.1.100, 2.3.1.85, 2.3.1.86
   H(+) + 3-Oxododecanoyl-[acp] + NADPH <-> (R)-3-Hydroxydodecanoyl-[acp] + NADP(+)  (intracellular)
   Genes: FAS2
   KEGG R04964

13. (3R)-3-Hydroxybutanoyl-[acyl-carrier-protein] hydro-lyase (MNXR142_i), EC 2.3.1.85, 2.3.1.86, 4.2.1.58, 4.2.1.59, 4.2.1.60, 4.2.1.61
   H2O + trans-Dodec-2-enoyl-[acp] <-> (R)-3-Hydroxydodecanoyl-[acp]  (intracellular)
   Genes: FAS1
   KEGG R04965

14. (3R)-3-Hydroxydecanoyl-[acyl-carrier-protein]:NADP+ oxidoreductase (MNXR185_i), EC 1.1.1.100, 2.3.1.85, 2.3.1.86
   H(+) + 3-Oxodecanoyl-[acp] + NADPH <-> (3R)-3-Hydroxydecanoyl-[acyl-carrier protein] + NADP(+)  (intracellular)
   Genes: FAS2
   KEGG R04534

15. (3R)-3-Hydroxybutanoyl-[acyl-carrier-protein] hydro-lyase (MNXR141_i), EC 2.3.1.85, 2.3.1.86, 4.2.1.58, 4.2.1.59, 4.2.1.60, 4.2.1.61
   H2O + trans-Dec-2-enoyl-[acp] <-> (3R)-3-Hydroxydecanoyl-[acyl-carrier protein]  (intracellular)
   Genes: FAS1
   KEGG R04535

16. (3R)-3-Hydroxyoctanoyl-[acyl-carrier-protein]:NADP+ oxidoreductase (MNXR196_i), EC 1.1.1.100, 2.3.1.85, 2.3.1.86
   H(+) + 3-Oxooctanoyl-[acp] + NADPH <-> (3R)-3-Hydroxyoctanoyl-[acyl-carrier protein] + NADP(+)  (intracellular)
   Genes: FAS2
   KEGG R04536

17. (3R)-3-Hydroxybutanoyl-[acyl-carrier-protein] hydro-lyase (MNXR152_i), EC 2.3.1.85, 2.3.1.86, 4.2.1.58, 4.2.1.59, 4.2.1.61
   H2O + trans-Oct-2-enoyl-[acp] <-> (3R)-3-Hydroxyoctanoyl-[acyl-carrier protein]  (intracellular)
   Genes: FAS1
   KEGG R04537

18. (3R)-3-Hydroxyhexanoyl-[acyl-carrier-protein]:NADP+ oxidoreductase (MNXR195_i), EC 1.1.1.100, 2.3.1.85, 2.3.1.86
   H(+) + 3-Oxohexanoyl-[acp] + NADPH <-> (R)-3-Hydroxyhexanoyl-[acp] + NADP(+)  (intracellular)
   Genes: FAS2
   KEGG R04953

19. (3R)-3-Hydroxybutanoyl-[acyl-carrier-protein] hydro-lyase (MNXR151_i), EC 2.3.1.85, 2.3.1.86, 4.2.1.58, 4.2.1.59
   H2O + trans-Hex-2-enoyl-[acp] <-> (R)-3-Hydroxyhexanoyl-[acp]  (intracellular)
   Genes: FAS1
   KEGG R04954

20. (3R)-3-Hydroxybutanoyl-[acyl-carrier protein]:NADP+ oxidoreductase (MNXR15709_i), EC 1.1.1.100, 2.3.1.85, 2.3.1.86
   H(+) + acetoacetyl-[acyl-carrier protein] + NADPH <-> NADP(+) + (3R)-3-Hydroxybutanoyl-[acyl-carrier protein]  (intracellular)
   Genes: FAS2
   KEGG R04533

21. (3R)-3-Hydroxybutanoyl-[acyl-carrier-protein] hydro-lyase (MNXR7646_i), EC 4.2.1.58, 4.2.1.59
   H2O + But-2-enoyl-[acyl-carrier protein] <-> (3R)-3-Hydroxybutanoyl-[acyl-carrier protein]  (intracellular)
   Genes: FAS1
   KEGG R04428

22. R07763 (MNXR192_i), EC 1.1.1.100
   H(+) + 3-Oxostearoyl-[acp] + NADPH <-> 3-Hydroxyoctadecanoyl-[acp] + NADP(+)  (intracellular)
   Genes: IFA38
   KEGG R07763

23. R07764 (MNXR148_i), EC 4.2.1.134
   H2O + (2E)-Octadecenoyl-[acp] <-> 3-Hydroxyoctadecanoyl-[acp]  (intracellular)
   Genes: PHS1
   KEGG R07764

24. Hexadecanoyl-[acyl-carrier protein:malonyl-CoA C-acyltransferase(decarboxylating, oxoacyl- and enoyl-reducing and thioester-hydrolysing) (MNXR1836_i), EC 1.3.1.10, 2.3.1.85
   H(+) + trans-Hexadec-2-enoyl-[acp] + NADPH <-> NADP(+) + palmitoyl-[acyl-carrier protein]  (intracellular)
   Genes: FAS1
   KEGG R04970

25. Tetradecanoyl-[acyl-carrier protein]:malonyl-CoA C-acyltransferase(decarboxylating, oxoacyl- and enoyl-reducing and thioester-hydrolysing) (MNXR1832_i), EC 1.3.1.10, 2.3.1.85
   H(+) + trans-Tetradec-2-enoyl-[acp] + NADPH <-> NADP(+) + myristoyl-[acyl-carrier protein]  (intracellular)
   Genes: FAS1
   KEGG R04967

26. Tetradecanoyl-[acyl-carrier protein]:malonyl-CoA C-acyltransferase(decarboxylating, oxoacyl- and enoyl-reducing) (MNXR1831_i), EC 1.3.1.9, 2.3.1.86
   H(+) + NADH(2-) + trans-Tetradec-2-enoyl-[acp] <-> myristoyl-[acyl-carrier protein] + NAD(+)  (intracellular)
   Genes: FAS1
   KEGG R04966

27. Decanoyl-[acyl-carrier protein]:malonyl-CoA C-acyltransferase(decarboxylating, oxoacyl- and enoyl-reducing) (MNXR1825_i), EC 1.3.1.9, 2.3.1.86
   H(+) + NADH(2-) + trans-Dec-2-enoyl-[acp] <-> decanoyl-[acyl-carrier protein] + NAD(+)  (intracellular)
   Genes: FAS1
   KEGG R04961

28. Decanoyl-[acyl-carrier protein]:malonyl-[acyl-carrier-protein] C-acyltransferase (decarboxylating) (MNXR36128_i), EC 2.3.1.179, 2.3.1.180, 2.3.1.41, 2.3.1.85, 2.3.1.86
   CO(2) + 3-Oxododecanoyl-[acp] + holo-[acyl-carrier protein] <-> decanoyl-[acyl-carrier protein] + carboxyacetyl-[acyl-carrier protein]  (intracellular)
   Genes: CEM1 or FAS2
   KEGG R04963

29. Decanoyl-[acyl-carrier protein]:malonyl-CoA C-acyltransferase(decarboxylating, oxoacyl- and enoyl-reducing and thioester-hydrolysing) (MNXR1826_i), EC 1.3.1.10, 2.3.1.85
   H(+) + trans-Dec-2-enoyl-[acp] + NADPH <-> decanoyl-[acyl-carrier protein] + NADP(+)  (intracellular)
   Genes: FAS1
   KEGG R04962

30. Octanoyl-[acyl-carrier protein]:malonyl-CoA C-acyltransferase(decarboxylating, oxoacyl- and enoyl-reducing and thioester-hydrolysing) (MNXR1848_i), EC 1.3.1.10, 2.3.1.85
   H(+) + trans-Oct-2-enoyl-[acp] + NADPH <-> NADP(+) + octanoyl-[acyl-carrier protein]  (intracellular)
   Genes: FAS1
   KEGG R04959

31. Hexanoyl-[acyl-carrier protein]:oxoacyl- and enoyl-reducing and thioester-hydrolysing) (MNXR1846_i), EC 1.3.1.10, 2.3.1.85
   H(+) + trans-Hex-2-enoyl-[acp] + NADPH <-> Hexanoyl-[acp] + NADP(+)  (intracellular)
   Genes: FAS1
   KEGG R04956

32. hexanoyl-[acyl-carrier protein]:malonyl-[acyl-carrier-protein] C-acyltransferase (decarboxylating) (MNXR36126_i), EC 2.3.1.179, 2.3.1.180, 2.3.1.41, 2.3.1.85, 2.3.1.86
   CO(2) + 3-Oxooctanoyl-[acp] + holo-[acyl-carrier protein] <-> carboxyacetyl-[acyl-carrier protein] + Hexanoyl-[acp]  (intracellular)
   Genes: CEM1 or FAS2
   KEGG R04957

33. Hexanoyl-[acyl-carrier protein]:malonyl-CoA C-acyltransferase(decarboxylating, oxoacyl- and enoyl-reducing) (MNXR1845_i), EC 1.3.1.9, 2.3.1.86
   H(+) + NADH(2-) + trans-Hex-2-enoyl-[acp] <-> Hexanoyl-[acp] + NAD(+)  (intracellular)
   Genes: FAS1
   KEGG R04955

34. Octanoyl-[acyl-carrier protein]:malonyl-CoA C-acyltransferase(decarboxylating, oxoacyl- and enoyl-reducing) (MNXR1847_i), EC 1.3.1.9, 2.3.1.86
   H(+) + NADH(2-) + trans-Oct-2-enoyl-[acp] <-> NAD(+) + octanoyl-[acyl-carrier protein]  (intracellular)
   Genes: FAS1
   KEGG R04958

35. Butyryl-[acyl-carrier protein]:malonyl-CoA C-acyltransferase(decarboxylating, oxoacyl- and enoyl-reducing) (MNXR1843_i), EC 1.3.1.9, 2.3.1.86
   H(+) + NADH(2-) + But-2-enoyl-[acyl-carrier protein] <-> Butyryl-[acp] + NAD(+)  (intracellular)
   Genes: FAS1
   KEGG R04429

36. butyryl-[acyl-carrier protein]:malonyl-[acyl-carrier-protein] C-acyltransferase (decarboxylating) (MNXR36125_i), EC 2.3.1.179, 2.3.1.180, 2.3.1.41, 2.3.1.85, 2.3.1.86
   CO(2) + 3-Oxohexanoyl-[acp] + holo-[acyl-carrier protein] <-> carboxyacetyl-[acyl-carrier protein] + Butyryl-[acp]  (intracellular)
   Genes: CEM1 or FAS2
   KEGG R04952

37. Butyryl-[acyl-carrier protein]:malonyl-CoA C-acyltransferase(decarboxylating, oxoacyl- and enoyl-reducing and thioester-hydrolysing) (MNXR1844_i), EC 1.3.1.10
   H(+) + But-2-enoyl-[acyl-carrier protein] + NADPH <-> Butyryl-[acp] + NADP(+)  (intracellular)
   Genes: FAS1
   KEGG R04430

38. Octanoyl-[acyl-carrier protein]:malonyl-[acyl-carrier-protein] C-acyltransferase (decarboxylating) (MNXR36127_i), EC 2.3.1.179, 2.3.1.180, 2.3.1.41, 2.3.1.85, 2.3.1.86
   CO(2) + 3-Oxodecanoyl-[acp] + holo-[acyl-carrier protein] <-> carboxyacetyl-[acyl-carrier protein] + octanoyl-[acyl-carrier protein]  (intracellular)
   Genes: CEM1 or FAS2
   KEGG R04960

39. Acyl-[acyl-carrier-protein]:malonyl-[acyl-carrier-protein] C-acyltransferase (decarboxylating) (MNXR36022_i), EC 2.3.1.179, 2.3.1.180, 2.3.1.41, 2.3.1.85, 2.3.1.86
   acetyl-[acyl-carrier protein] + carboxyacetyl-[acyl-carrier protein] <-> acetoacetyl-[acyl-carrier protein] + CO(2) + holo-[acyl-carrier protein]  (intracellular)
   Genes: FAS2 or CEM1
   KEGG R04355

40. Malonyl-CoA:[acyl-carrier-protein] S-malonyltransferase (MNXR35619_i), EC 2.3.1.0, 2.3.1.39, 2.3.1.85, 2.3.1.86
   CoA + carboxyacetyl-[acyl-carrier protein] <-> malonyl-CoA(5-) + holo-[acyl-carrier protein]  (intracellular)
   Genes: MCT1 or FAS1
   KEGG R01626

41. acetyl-CoA:[acyl-carrier-protein] S-acetyltransferase (MNXR35617_i), EC 2.3.1.179, 2.3.1.180, 2.3.1.38, 2.3.1.41, 2.3.1.85, 2.3.1.86
   CoA + acetyl-[acyl-carrier protein] <-> acetyl-CoA(4-) + holo-[acyl-carrier protein]  (intracellular)
   Genes: FAS1
   KEGG R01624

42. Acetyl-CoA:carbon-dioxide ligase (ADP-forming) (MNXR358_i), EC 6.4.1.2
   H(+) + malonyl-CoA(5-) + ADP + phosphate <-> acetyl-CoA(4-) + ATP + bicarbonate  (intracellular)
   Genes: ACC1
   KEGG R00742

43. R07765 (MNXR1839_i), EC 1.3.1.93
   H(+) + NADH(2-) + (2E)-Octadecenoyl-[acp] <-> Octadecanoyl-[acyl-carrier protein] + NAD(+)  (intracellular)
   Genes: TSC13
   KEGG R07765

44. Acyl-[acyl-carrier-protein],hydrogen-donor:oxygen oxidoreductase (MNXR59480_i), EC 1.14.19.2
   Oleoyl-[acyl-carrier protein] + 2 H2O + an oxidized electron acceptor <-> Octadecanoyl-[acyl-carrier protein] + AH2 + dioxygen  (intracellular)
   Genes: OLE1
   KEGG R03370

45. Palmitate:CoA ligase (AMP-forming) (MNXR2003_i), EC 6.2.1.12, 6.2.1.3
   diphosphate(3-) + AMP + palmitoyl-CoA <-> palmitate + CoA + ATP  (intracellular)
   Genes: FAA1 or FAA2
   KEGG R01280

Genes: CEM1, TDEL0C05610, ELO3, FAS2, FAS1, MCT1, FAA1, FAA2, ACC1, IFA38, PHS1, TSC13, OLE1